Organism: Chenopodium quinoa
Source: MapMan bin assignment (MapMan store resource 546)

Genes assigned to this bin (2):
- aur62016130-ra
- aur62041403-ra

MapMan bin: RNA biosynthesis > DNA-dependent RNA polymerase complexes > RNA polymerase IV complex > subunit NRPD9
Identifier: 15.1.4.7
Parent bin: RNA biosynthesis > DNA-dependent RNA polymerase complexes > RNA polymerase IV complex
